MapMan bin: Coenzyme metabolism > tetrapyrrol biosynthesis > heme biosynthesis and modification > heme oxygenase
Species: Carica papaya
Database: MapMan bin assignment (PLAZA 5.0)
Identifier: 7.12.5.2
Parent bin: Coenzyme metabolism > tetrapyrrol biosynthesis > heme biosynthesis and modification

Genes assigned to this bin (2):
- Cpa.g.c24415.14
- Cpa.g.sc75.25
